EMBL GEMs Proteocatella sphenisci DSM 23131: Valine, leucine, and isoleucine metabolism
Organism: Proteocatella sphenisci DSM 23131
13 reactions and 10 genes.
The model file names no subsystems; reactions are grouped by the subsystem or pathway that their identifiers have in BiGG, VMH, KEGG or MetaCyc, so a group may be only a fragment of its pathway.

reaction | equation | compartment | EC | gene rule | PMID
Acetolactate synthase | H+ + 2 Pyruvate -> (S)-2-Acetolactate + CO2 | cytosol | 2.2.1.6 | WP_028829561.1 | -
Ketol-acid reductoisomerase (2,3-dihydroxy-3-methylbutanoate) | (R)-2,3-Dihydroxy-3-methylbutanoate + NADP+ <-> (S)-2-Acetolactate + H+ + NADPH | cytosol | 1.1.1.86 | WP_028829559.1 | -
Dihydroxy-acid dehydratase (2,3-dihydroxy-3-methylbutanoate) | (R)-2,3-Dihydroxy-3-methylbutanoate -> 3-Methyl-2-oxobutanoate + H2O | cytosol | 4.2.1.9 | WP_028829558.1 | -
2-isopropylmalate synthase | 3-Methyl-2-oxobutanoate + Acetyl-CoA + H2O -> 3-Carboxy-3-hydroxy-4-methylpentanoate + CoA + H+ | cytosol | 2.3.3.13 | WP_028829382.1 | -
2-isopropylmalate hydratase | 2-Isopropylmaleate + H2O <-> 3-Carboxy-3-hydroxy-4-methylpentanoate | cytosol | 4.2.1.33 | WP_028829383.1 and WP_028829384.1 | -
3-isopropylmalate dehydrogenase | 3-Carboxy-2-hydroxy-4-methylpentanoate + NAD+ -> 3-Carboxy-4-methyl-2-oxopentanoate + H+ + NADH | cytosol | 1.1.1.85 | WP_028829385.1 | -
2-Oxo-4-methyl-3-carboxypentanoate decarboxylation | 3-Carboxy-4-methyl-2-oxopentanoate + H+ -> 4-Methyl-2-oxopentanoate + CO2 | cytosol | 1.1.1.85 | WP_028829385.1 (can also be spontaneous) | -
Leucine transaminase (irreversible) | 4-Methyl-2-oxopentanoate + L-Glutamate -> 2-Oxoglutarate + L-Leucine | cytosol | 2.6.1.67 | WP_028829554.1 | -
3-isopropylmalate dehydratase | 3-Carboxy-2-hydroxy-4-methylpentanoate <-> 2-Isopropylmaleate + H2O | cytosol | 4.2.1.33 | WP_028829383.1 and WP_028829384.1 | -
L-threonine deaminase | L-Threonine -> 2-Oxobutanoate + Ammonium | cytosol | 4.3.1.19 | WP_051188424.1 | -
2-aceto-2-hydroxybutanoate synthase | 2-Oxobutanoate + H+ + Pyruvate -> (S)-2-Aceto-2-hydroxybutanoate + CO2 | cytosol | 2.2.1.6 | WP_028829560.1 and WP_028829561.1 | -
Ketol-acid reductoisomerase (2-Acetolactate) | (S)-2-Aceto-2-hydroxybutanoate + H+ + NADPH <-> (R)-2,3-Dihydroxy-3-methylpentanoate + NADP+ | cytosol | 1.1.1.86 | WP_028829559.1 | -
Dihydroxy-acid dehydratase (2,3-dihydroxy-3-methylpentanoate) | (R)-2,3-Dihydroxy-3-methylpentanoate -> (S)-3-Methyl-2-oxopentanoate + H2O | cytosol | 4.2.1.9 | WP_028829558.1 | -

Genes: WP_028829560.1, WP_028829561.1, WP_028829558.1, WP_028829385.1, WP_028829383.1, WP_028829384.1, WP_028829382.1, WP_028829559.1, WP_028829554.1, WP_051188424.1